L-proline degradation into L-glutamate in Dicaeum eximium

Class: Amino-acid degradation. Proteins placed by automatic annotation (unreviewed entries).

Sub-pathway: L-glutamate from L-proline
Step 2 of 2: L-glutamate gamma-semialdehyde dehydrogenase (EC 1.2.1.88). Genes: Aldh4a1 (DICEXI_R03878, A0A7K9K3W4)
  L-glutamate 5-semialdehyde + NAD(+) + H2O = L-glutamate + NADH + 2 H(+) [RHEA:30235]
